MapMan bin: Photosynthesis > photophosphorylation > chlororespiration > NADH dehydrogenase-like (NDH) complex > assembly and maintenance > assembly factor (CRR9)
Species: Dioscorea dumetorum
Database: MapMan bin assignment (PLAZA 5.0)
Identifier: 1.1.8.1.6.10
Parent bin: Photosynthesis > photophosphorylation > chlororespiration > NADH dehydrogenase-like (NDH) complex > assembly and maintenance

Genes assigned to this bin (2):
- DDU866G0033
- DDU274G0222
